Agrobacterium tumefaciens A6
============================

Carbohydrate-active enzymes of this genome, by CAZy family (locus or protein name [GenBank protein]).
Taxonomy ID: 358
Lineage: cellular organisms; Bacteria; Pseudomonadati; Pseudomonadota; Alphaproteobacteria; Hyphomicrobiales; Rhizobiaceae; Rhizobium/Agrobacterium group; Agrobacterium; complex; Agrobacterium tumefaciens
Glycoside Hydrolases (GH) in 52 proteins; GlycosylTransferases (GT) in 57 proteins; Polysaccharide Lyases (PL) in 1 proteins; Carbohydrate Esterases (CE) in 3 proteins; Carbohydrate-Binding Modules (CBM) in 6 proteins

GH1 (1): AtA6_41810 (BgL) [AYM70397.1]
GH2 (2): AtA6_11720 (ManB) [AYM67389.1]; AtA6_21600 [AYM68376.1]
GH3 (1): AtA6_13380 [AYM67555.1]
GH4 (2): AtA6_43860 (MelA) [AYM70602.1]; AtA6_43910 (MelA) [AYM70607.1]
GH8 (1): AtA6_31550 (CelC) [AYM69371.1]
GH10 (1): AtA6_19390 (XynA) [AYM68155.1]
GH13 (3): AtA6_02180 (AglA) [AYM66438.1]; AtA6_18710 (AglA) [AYM68087.1]; AtA6_36930 (AmyA) [AYM69909.1]
GH15 (1): AtA6_28590 [AYM69075.1]
GH16 (2): AtA6_38350 (ExoK) [AYM70051.1]; AtA6_34040 (ExsH) [AYM69620.1]
GH19 (1): AtA6_05730 [AYM66792.1]
GH20 (1): AtA6_21810 [AYM68397.1]
GH23 (4): AtA6_16980 [AYM67915.1]; AtA6_06410 (SlT) [AYM66860.1]; AtA6_29310 [AYM69147.1]; AtA6_17030 [AYM67920.1]
GH25 (2): AtA6_17060 (LyC) [AYM67923.1]; AtA6_26300 [AYM68846.1]
GH26 (1): AtA6_31600 [AYM69376.1]
GH28 (2): AtA6_42560 [AYM70472.1]; AtA6_29820 (PicA) [AYM69198.1]
GH31 (1): AtA6_31330 (YihQ) [AYM69349.1]
GH32 (2): AtA6_50780 [AYM71294.1]; AtA6_05620 (CscA) [AYM66781.1]
GH33 (1): AtA6_36350 [AYM69851.1]
GH51 (1): AtA6_29470 (ArfA) [AYM69163.1]
GH91 (2): AtA6_50800 [AYM71296.1]; AtA6_50790 [AYM71295.1]
GH94 (1): AtA6_23130 (fragment) [AYM68529.1]
GH102 (1): AtA6_24260 (MltA) [AYM68642.1]
GH103 (4): AtA6_35690 (MltB) [AYM69785.1]; AtA6_17070 (MltB) [AYM67924.1]; AtA6_24990 (MltB) [AYM68715.1]; AtA6_20600 [AYM68276.1]
GH105 (2): AtA6_42570 [AYM70473.1]; AtA6_29810 (YteR) [AYM69197.1]
GH108 (1): AtA6_10920 [AYM67309.1]
GH140 (1): AtA6_28270 [AYM69043.1]
GH144 (1): AtA6_10640 [AYM67281.1]
GH154 (1): AtA6_29510 [AYM69167.1]
GHnc (4): AtA6_53830 (Virb1) [AYM71599.1]; AtA6_33920 [AYM69608.1]; AtA6_20180 [AYM68234.1]; AtA6_01960 [AYM66416.1]
GT1 (2): AtA6_21770 (RedA) [AYM68393.1]; AtA6_21750 [AYM68391.1]
GT2 (15): AtA6_38310 (ExoO) [AYM70047.1]; AtA6_38380 (ExoW) [AYM70054.1]; AtA6_38330 (ExoA) [AYM70049.1]; AtA6_49080 [AYM71124.1]; AtA6_38400 (ExoU) [AYM70056.1]; AtA6_38320 (ExoM) [AYM70048.1]; AtA6_43120 [AYM70528.1]; AtA6_42990 (fragment) [AYM70515.1]; AtA6_17990 [AYM68015.1]; AtA6_31620 [AYM69378.1]; AtA6_01070 [AYM66327.1]; AtA6_28310 [AYM69047.1]; AtA6_31570 (CelA) [AYM69373.1]; AtA6_19400 [AYM68156.1]; AtA6_19410 [AYM68157.1]
GT2+GT2 (1): AtA6_43010 [AYM70517.1]
GT4 (16): AtA6_43020 [AYM70518.1]; AtA6_31170 [AYM69333.1]; AtA6_34000 (fragment) [AYM69616.1]; AtA6_33990 [AYM69615.1]; AtA6_28280 [AYM69044.1]; AtA6_17640 (LpcC) [AYM67980.1]; AtA6_33910 [AYM69607.1]; AtA6_21760 (RedB) [AYM68392.1]; AtA6_28220 [AYM69038.1]; AtA6_18730 [AYM68089.1]; AtA6_33980 [AYM69614.1]; AtA6_28210 [AYM69037.1]; AtA6_02810 [AYM66500.1]; AtA6_28200 [AYM69036.1]; AtA6_08440 [AYM67063.1]; AtA6_21680 (fragment) [AYM68384.1]
GT5 (1): AtA6_38550 (GlgA) [AYM70071.1]
GT19 (1): AtA6_09870 (LpxB) [AYM67204.1]
GT21 (1): AtA6_14330 (UgcG) [AYM67650.1]
GT25 (2): AtA6_16470 [AYM67864.1]; AtA6_14260 [AYM67643.1]
GT26 (1): AtA6_19430 [AYM68159.1]
GT28 (1): AtA6_16830 (MurG) [AYM67900.1]
GT30 (1): AtA6_03180 (KdtA) [AYM66537.1]
GT35 (1): AtA6_38580 (GlgP) [AYM70074.1]
GT51 (6): AtA6_47080 (MrcA) [AYM70924.1]; AtA6_34840 (PbpC) [AYM69700.1]; AtA6_25100 (MrcA) [AYM68726.1]; AtA6_23040 (MtgA) [AYM68520.1]; AtA6_09390 (MrcA) [AYM67156.1]; AtA6_05510 (MrcA) [AYM66770.1]
GT84+GH189+GH94 (1): AtA6_23140 (ChvB) (fragment) [AYM68530.1]
GT119 (1): AtA6_16840 (FtsW) [AYM67901.1]
GT121 (2): AtA6_01100 (ExoQ) [AYM66330.1]; AtA6_19360 (ExoQ) [AYM68152.1]
GTnc (4): AtA6_38340 (ExoL) [AYM70050.1]; AtA6_33870 [AYM69603.1]; AtA6_03450 [AYM66564.1]; AtA6_02110 (TagA) (fragment) [AYM66431.1]
PL15 (1): AtA6_28120 [AYM69028.1]
CE4 (1): AtA6_19040 [AYM68120.1]
CE9 (1): AtA6_21920 (NagA) [AYM68408.1]
CE11 (1): AtA6_16740 (LpxC) [AYM67891.1]
CBM48+GH13 (2): AtA6_38570 (GlgB) [AYM70073.1]; AtA6_38530 (GlgX) [AYM70069.1]
CBM50 (3): AtA6_24530 [AYM68669.1]; AtA6_35610 [AYM69777.1]; AtA6_06820 [AYM66901.1]
CBM50+CBM50 (1): AtA6_13290 [AYM67546.1]